A KEGG organism pathway
Organism: Halarcobacter bivalviorum (Prokaryotes > Bacteria > Campylobacterota > Halarcobacter)
Genes are placed on KEGG's reference pathway by orthology. The organism may not use every step.

[Reaction sequence 1]
1. Oxaloacetate => Phosphoenolpyruvate. ATP + Oxaloacetate <=> ADP + Phosphoenolpyruvate + CO2 (R00341, EC 4.1.1.49). Catalysed by phosphoenolpyruvate carboxykinase (ATP): pckA (ABIV_1300).
2. Phosphoenolpyruvate <=> 2-Phospho-D-glycerate. 2-Phospho-D-glycerate <=> Phosphoenolpyruvate + H2O (R00658, EC 4.2.1.11). Catalysed by enolase 1/2/3: eno (ABIV_2496).
3. 2-Phospho-D-glycerate <=> 3-Phospho-D-glycerate (R01518, EC 5.4.2.12). Catalysed by 2,3-bisphosphoglycerate-independent phosphoglycerate mutase: pgm (ABIV_0363).
4. 3-Phospho-D-glycerate <=> 3-Phospho-D-glyceroyl phosphate. ATP + 3-Phospho-D-glycerate <=> ADP + 3-Phospho-D-glyceroyl phosphate (R01512, EC 2.7.2.3). Catalysed by phosphoglycerate kinase: pgk (ABIV_2272).
5. 3-Phospho-D-glyceroyl phosphate <=> D-Glyceraldehyde 3-phosphate. D-Glyceraldehyde 3-phosphate + Orthophosphate + NAD+ <=> 3-Phospho-D-glyceroyl phosphate + NADH + H+ (R01061, EC 1.2.1.12). Catalysed by glyceraldehyde 3-phosphate dehydrogenase (phosphorylating): gapA (ABIV_2273).
6. D-Glyceraldehyde 3-phosphate <=> Glycerone phosphate (R01015, EC 5.3.1.1). Catalysed by triosephosphate isomerase (TIM): tpiA (ABIV_2271).
7. Glycerone phosphate + D-Glyceraldehyde 3-phosphate <=> D-Fructose 1,6-bisphosphate. D-Fructose 1,6-bisphosphate <=> Glycerone phosphate + D-Glyceraldehyde 3-phosphate (R01068, EC 4.1.2.13). Catalysed by fructose-bisphosphate aldolase, class II: fbaA (ABIV_2115).
8. D-Fructose 1,6-bisphosphate => D-Fructose 6-phosphate. D-Fructose 1,6-bisphosphate + H2O <=> D-Fructose 6-phosphate + Orthophosphate (R00762, EC 3.1.3.11). Catalysed by fructose-1,6-bisphosphatase I: fbp1 (ABIV_1308), fbp2 (ABIV_2301).

[Reaction sequence 2]
1. Pyruvate + Thiamin diphosphate => 2-(alpha-Hydroxyethyl)thiamine diphosphate. Pyruvate + Thiamin diphosphate <=> 2-(alpha-Hydroxyethyl)thiamine diphosphate + CO2 (R00014, EC 1.2.4.1). Catalysed by pyruvate dehydrogenase E1 component: aceE (ABIV_1155).
2. 2-(alpha-Hydroxyethyl)thiamine diphosphate + Enzyme N6-(lipoyl)lysine <=> [Dihydrolipoyllysine-residue acetyltransferase] S-acetyldihydrolipoyllysine + Thiamin diphosphate (R03270, EC 1.2.4.1). Catalysed by pyruvate dehydrogenase E1 component: aceE.
3. [Dihydrolipoyllysine-residue acetyltransferase] S-acetyldihydrolipoyllysine <=> Acetyl-CoA + Enzyme N6-(dihydrolipoyl)lysine. Acetyl-CoA + Enzyme N6-(dihydrolipoyl)lysine <=> CoA + [Dihydrolipoyllysine-residue acetyltransferase] S-acetyldihydrolipoyllysine (R02569, EC 2.3.1.12). Catalysed by pyruvate dehydrogenase E2 component (dihydrolipoyllysine-residue acetyltransferase): aceF (ABIV_1156).
- Alternative to steps 1-3: Pyruvate => Acetyl-CoA. Pyruvate + CoA + NAD+ <=> Acetyl-CoA + CO2 + NADH + H+ (R00209, EC 1.2.1.104). Catalysed by pyruvate dehydrogenase E1 component: aceE; dihydrolipoyl dehydrogenase: lpdA (ABIV_1157); pyruvate dehydrogenase E2 component (dihydrolipoyllysine-residue acetyltransferase): aceF. Alternatively: 2 Reduced ferredoxin + Acetyl-CoA + CO2 + 2 H+ <=> 2 Oxidized ferredoxin + Pyruvate + CoA (R01196, EC 1.2.7.1, 1.2.7.11). Catalysed by 2-oxoglutarate/2-oxoacid ferredoxin oxidoreductase subunit alpha: oorA (ABIV_1654); 2-oxoglutarate/2-oxoacid ferredoxin oxidoreductase subunit beta: oorB (ABIV_1655); pyruvate-ferredoxin/flavodoxin oxidoreductase: por (ABIV_0170). Alternatively: Pyruvate + CoA + Oxidized flavodoxin <=> Acetyl-CoA + CO2 + Reduced flavodoxin (R10866, EC 1.2.8.1). Catalysed by pyruvate-ferredoxin/flavodoxin oxidoreductase: por.
4. Enzyme N6-(dihydrolipoyl)lysine <=> Enzyme N6-(lipoyl)lysine. Enzyme N6-(dihydrolipoyl)lysine + NAD+ <=> Enzyme N6-(lipoyl)lysine + NADH + H+ (R07618, EC 1.8.1.4). Catalysed by dihydrolipoyl dehydrogenase: lpdA.

[Reaction sequence 3 (genes listed for only part of it)]
1. alpha-D-Glucose => alpha-D-Glucose 6-phosphate. Reaction R01786 or R02189 or R09085. No gene is listed for this step.
2. alpha-D-Glucose 6-phosphate <=> D-Fructose 6-phosphate (R13199, EC 5.3.1.9). Catalysed by glucose-6-phosphate isomerase: pgi (ABIV_0861).
3. D-Fructose 6-phosphate => D-Fructose 1,6-bisphosphate. ATP + D-Fructose 6-phosphate <=> ADP + D-Fructose 1,6-bisphosphate (R00756, EC 2.7.1.11). Catalysed by 6-phosphofructokinase 1: pfk (ABIV_2302).
4. D-Fructose 1,6-bisphosphate <=> Glycerone phosphate + D-Glyceraldehyde 3-phosphate. Reaction R01068 (fbaA), as in step 7 of reaction sequence 1.
5. Glycerone phosphate <=> D-Glyceraldehyde 3-phosphate. Reaction R01015 (tpiA), as in step 6 of reaction sequence 1.
6. D-Glyceraldehyde 3-phosphate <=> 3-Phospho-D-glyceroyl phosphate. Reaction R01061 (gapA), as in step 5 of reaction sequence 1.
7. 3-Phospho-D-glyceroyl phosphate <=> 3-Phospho-D-glycerate. Reaction R01512 (pgk), as in step 4 of reaction sequence 1.
8. 3-Phospho-D-glycerate <=> 2-Phospho-D-glycerate. Reaction R01518 (pgm), as in step 3 of reaction sequence 1.
9. 2-Phospho-D-glycerate <=> Phosphoenolpyruvate. Reaction R00658 (eno), as in step 2 of reaction sequence 1.
10. Phosphoenolpyruvate => Pyruvate. ATP + Pyruvate <=> ADP + Phosphoenolpyruvate (R00200, EC 2.7.1.40). Catalysed by pyruvate kinase: pykF (ABIV_0261).

[Further reactions]
- alpha-D-Glucose 6-phosphate <=> beta-D-Glucose 6-phosphate (R02739, EC 5.3.1.9). Catalysed by glucose-6-phosphate isomerase: pgi.
- alpha-D-Glucose 6-phosphate <=> beta-D-Fructose 6-phosphate (R02740, EC 5.3.1.9). Catalysed by glucose-6-phosphate isomerase: pgi.
- Acetate => Acetyl-CoA. ATP + Acetate + CoA <=> AMP + Diphosphate + Acetyl-CoA (R00235, EC 6.2.1.1). Catalysed by acetyl-CoA synthetase: ABIV_1150.
- Acetaldehyde <=> Acetate. Acetaldehyde + NADP+ + H2O <=> Acetate + NADPH + H+ (R00711, EC 1.2.1.-). Catalysed by aldehyde dehydrogenase: aldB (ABIV_2112).
- D-Glucose 1-phosphate <=> alpha-D-Glucose 6-phosphate (R00959, EC 5.4.2.2). Catalysed by phosphomannomutase / phosphoglucomutase: ABIV_0093.

Name of this pathway: Glycolysis / Gluconeogenesis - Halarcobacter bivalviorum
KEGG pathway hbv00010
Class: Metabolism > Carbohydrate metabolism

[Modules complete in this genome]
- Glycolysis, core module involving three-carbon compounds (M00002)
- Gluconeogenesis, oxaloacetate => fructose-6P (M00003)
- Pyruvate oxidation, pyruvate => acetyl-CoA (M00307)
